Organism: Coffea canephora
Source: MapMan bin assignment (PLAZA 5.0)

Component VPS23 (1):
Cc11_g05290

Component VPS28 (1):
Cc02_g11530

Component VPS37 (1):
Cc06_g04780

Auxiliary VPS23-interacting component SH3P2 (2):
Cc00_g22320 Cc10_g02130

MapMan bin: Vesicle trafficking > endocytic trafficking > ESCRT-mediated sorting > ESCRT-I complex
Identifier: 22.4.1.1
Parent bin: Vesicle trafficking > endocytic trafficking > ESCRT-mediated sorting
Child terms with annotated genes: Vesicle trafficking > endocytic trafficking > ESCRT-mediated sorting > ESCRT-I complex > component VPS23 (1); Vesicle trafficking > endocytic trafficking > ESCRT-mediated sorting > ESCRT-I complex > component VPS28 (1); Vesicle trafficking > endocytic trafficking > ESCRT-mediated sorting > ESCRT-I complex > component VPS37 (1); Vesicle trafficking > endocytic trafficking > ESCRT-mediated sorting > ESCRT-I complex > auxiliary VPS23-interacting component SH3P2 (2)
